Amino acid metabolism > biosynthesis > pyruvate family > pyruvate-derived amino acids > leucine > 3-isopropylmalate dehydrogenase
Musa acuminata, MapMan bin assignment (PLAZA 5.0)

Identifier: 4.1.3.2.5.3
Parent bin: Amino acid metabolism > biosynthesis > pyruvate family > pyruvate-derived amino acids > leucine

Genes assigned to this bin (1):
- Ma06_g21270
